Carbohydrate metabolism > gluconeogenesis > phosphoenolpyruvate carboxykinase
Aegilops tauschii, MapMan bin assignment (PLAZA 5.0)

Identifier: 3.10.1
Parent bin: Carbohydrate metabolism > gluconeogenesis

Genes assigned to this bin (1):
- AET4Gv20558700
